Mycobactin biosynthesis in Streptomyces qinzhouensis

Class: Siderophore biosynthesis. Proteins placed by automatic annotation (unreviewed entries).

Other members. Genes: FQU76_00820 (A0A5B8IB57), FQU76_10315 (A0A5B8J6L8), FQU76_17475 (A0A5B8J9D1)
